A KEGG organism pathway
Organism: Spiribacter salinus (Prokaryotes > Bacteria > other Gammaproteobacteria > Spiribacter)
Derived from the reference map by orthology, which does not show that the pathway is active here.

Reaction sequence 1 (genes listed for only part of it):
1. L-Glutamate => 4-Aminobutanoate. Reaction R00261. No gene is listed for this step.
2. 4-Aminobutanoate <=> Succinate semialdehyde. 4-Aminobutanoate + 2-Oxoglutarate <=> Succinate semialdehyde + L-Glutamate (R01648, EC 2.6.1.19). Catalysed by 4-aminobutyrate aminotransferase: SPISAL_02400.
3. Succinate semialdehyde => Succinate. Succinate semialdehyde + NAD+ + H2O <=> Succinate + NADH + H+ (R00713, EC 1.2.1.16). Catalysed by succinate-semialdehyde dehydrogenase / glutarate-semialdehyde dehydrogenase: SPISAL_02410. Alternatively: Succinate semialdehyde + NADP+ + H2O <=> Succinate + NADPH + H+ (R00714, EC 1.2.1.16, 1.2.1.79). Catalysed by succinate-semialdehyde dehydrogenase / glutarate-semialdehyde dehydrogenase: SPISAL_02410.

Further reactions:
* L-Glutamate <=> Ammonia + 2-Oxoglutarate. L-Glutamate + NAD+ + H2O <=> 2-Oxoglutarate + Ammonia + NADH + H+ (R00243, EC 1.4.1.2). Catalysed by glutamate dehydrogenase: SPISAL_00195.
* L-Glutamate <=> Ammonia + 2-Oxoglutarate. L-Glutamate + NADP+ + H2O <=> 2-Oxoglutarate + Ammonia + NADPH + H+ (R00248, EC 1.4.1.13). Catalysed by glutamate synthase (NADPH) large chain: gltB (SPISAL_01360); glutamate synthase (NADPH) small chain: gltD (SPISAL_01355).
* L-Glutamine + 2-Oxoglutarate => L-Glutamate. 2 L-Glutamate + NADP+ <=> L-Glutamine + 2-Oxoglutarate + NADPH + H+ (R00114, EC 1.4.1.13). Catalysed by glutamate synthase (NADPH) large chain: gltB; glutamate synthase (NADPH) small chain: gltD.
* L-Glutamate => L-Glutamine. ATP + L-Glutamate + Ammonia <=> ADP + Orthophosphate + L-Glutamine (R00253, EC 6.3.1.2). Catalysed by glutamine synthetase: SPISAL_00045.
* L-Glutamine => Ammonia + L-Glutamate. L-Glutamine + H2O <=> L-Glutamate + Ammonia (R00256, EC 6.3.5.5). Catalysed by carbamoyl-phosphate synthase large subunit: SPISAL_03055; carbamoyl-phosphate synthase small subunit: SPISAL_03050.
* L-Glutamine => Carbamoyl phosphate. 2 ATP + L-Glutamine + HCO3- + H2O <=> 2 ADP + Orthophosphate + L-Glutamate + Carbamoyl phosphate (R00575, EC 6.3.5.5). Catalysed by carbamoyl-phosphate synthase large subunit: SPISAL_03055; carbamoyl-phosphate synthase small subunit: SPISAL_03050.
* L-Glutamine => D-Glucosamine 6-phosphate. L-Glutamine + D-Fructose 6-phosphate <=> L-Glutamate + D-Glucosamine 6-phosphate (R00768, EC 2.6.1.16). Catalysed by glutamine---fructose-6-phosphate transaminase (isomerizing): SPISAL_08360.
* L-Glutamine => 5-Phosphoribosylamine. 5-Phosphoribosylamine + Diphosphate + L-Glutamate <=> L-Glutamine + 5-Phospho-alpha-D-ribose 1-diphosphate + H2O (R01072, EC 2.4.2.14). Catalysed by amidophosphoribosyltransferase: SPISAL_06425.
* L-Alanine => Pyruvate. L-Alanine + Glyoxylate <=> Pyruvate + Glycine (R00369, EC 2.6.1.44). Catalysed by alanine-glyoxylate transaminase / serine-glyoxylate transaminase / serine-pyruvate transaminase: SPISAL_04895.
* L-Aspartate <=> Oxaloacetate. L-Aspartate + 2-Oxoglutarate <=> Oxaloacetate + L-Glutamate (R00355, EC 2.6.1.1). Catalysed by aspartate aminotransferase: SPISAL_03465.
* L-Aspartate => N6-(1,2-Dicarboxyethyl)-AMP. GTP + IMP + L-Aspartate <=> GDP + Orthophosphate + N6-(1,2-Dicarboxyethyl)-AMP (R01135, EC 6.3.4.4). Catalysed by adenylosuccinate synthase: SPISAL_02750.
* N6-(1,2-Dicarboxyethyl)-AMP => Fumarate. N6-(1,2-Dicarboxyethyl)-AMP <=> Fumarate + AMP (R01083, EC 4.3.2.2). Catalysed by adenylosuccinate lyase: SPISAL_03940.
* L-Aspartate => N-Carbamoyl-L-aspartate. Carbamoyl phosphate + L-Aspartate <=> Orthophosphate + N-Carbamoyl-L-aspartate (R01397, EC 2.1.3.2). Catalysed by aspartate carbamoyltransferase catalytic subunit: pyrB (SPISAL_01625).
* L-Aspartate => N-(L-Arginino)succinate. ATP + L-Citrulline + L-Aspartate <=> AMP + Diphosphate + N-(L-Arginino)succinate (R01954, EC 6.3.4.5). Catalysed by argininosuccinate synthase: SPISAL_02465.
* N-(L-Arginino)succinate => Fumarate. N-(L-Arginino)succinate <=> Fumarate + L-Arginine (R01086, EC 4.3.2.1). Catalysed by argininosuccinate lyase: SPISAL_00150.

Name of this pathway: Alanine, aspartate and glutamate metabolism - Spiribacter salinus
KEGG pathway ssal00250
Class: Metabolism > Amino acid metabolism
